Chorismate biosynthesis in Roseovarius pacificus

Class: Metabolic intermediate biosynthesis. Proteins placed by automatic annotation (unreviewed entries).

Sub-pathway: chorismate from D-erythrose 4-phosphate and phosphoenolpyruvate
Step 2 of 7: 3-dehydroquinate synthase (EC 4.2.3.4). Genes: aroB (SAMN05444398_101409, A0A1M6XFS7)
  7-phospho-2-dehydro-3-deoxy-D-arabino-heptonate = 3-dehydroquinate + phosphate [RHEA:21968]
Step 3 of 7: 3-dehydroquinate dehydratase (EC 4.2.1.10). Genes: aroQ (SAMN05444398_10163, A0A1M6WL35)
  3-dehydroquinate = 3-dehydroshikimate + H2O [RHEA:21096]
Step 4 of 7: shikimate dehydrogenase (NADP(+)) (EC 1.1.1.25). Genes: aroE (SAMN05444398_106160, A0A1M7E2Q4)
  shikimate + NADP(+) = 3-dehydroshikimate + NADPH + H(+) [RHEA:17737]
Step 5 of 7: shikimate kinase (EC 2.7.1.71). Genes: aroK (SAMN05444398_101410, A0A1M6XFY4)
  shikimate + ATP = 3-phosphoshikimate + ADP + H(+) [RHEA:13121]
Step 6 of 7: 3-phosphoshikimate 1-carboxyvinyltransferase (EC 2.5.1.19). Genes: aroA (SAMN05444398_10333, A0A1M7AZS8)
  3-phosphoshikimate + phosphoenolpyruvate = 5-O-(1-carboxyvinyl)-3-phosphoshikimate + phosphate [RHEA:21256]
Step 7 of 7: chorismate synthase (EC 4.2.3.5). Genes: aroC (SAMN05444398_110110, A0A1M7GCQ5)
  5-O-(1-carboxyvinyl)-3-phosphoshikimate = chorismate + phosphate [RHEA:21020]
